# Lipoic acid metabolism - Aminobacter sp. MSH1
KEGG pathway amih00785
Organism: Aminobacter sp. MSH1 (Prokaryotes > Bacteria > Alphaproteobacteria > Aminobacter)
Projected from a reference pathway through KEGG orthologs, so not all of it need apply to this organism.
Class: Metabolism > Metabolism of cofactors and vitamins

Pyruvate oxidation, pyruvate => acetyl-CoA (module M00307, complete in this genome):
1) Pyruvate + Thiamin diphosphate => 2-(alpha-Hydroxyethyl)thiamine diphosphate. Pyruvate + Thiamin diphosphate <=> 2-(alpha-Hydroxyethyl)thiamine diphosphate + CO2 (R00014, EC 1.2.4.1). Catalysed by pyruvate dehydrogenase E1 component subunit alpha: acoA (CO731_03378); pyruvate dehydrogenase E1 component subunit beta: bfmBAB (CO731_03379).
2) 2-(alpha-Hydroxyethyl)thiamine diphosphate + Enzyme N6-(lipoyl)lysine <=> [Dihydrolipoyllysine-residue acetyltransferase] S-acetyldihydrolipoyllysine + Thiamin diphosphate (R03270, EC 1.2.4.1). Catalysed by pyruvate dehydrogenase E1 component subunit alpha: acoA; pyruvate dehydrogenase E1 component subunit beta: bfmBAB.
3) [Dihydrolipoyllysine-residue acetyltransferase] S-acetyldihydrolipoyllysine => Acetyl-CoA + Enzyme N6-(dihydrolipoyl)lysine. Acetyl-CoA + Enzyme N6-(dihydrolipoyl)lysine <=> CoA + [Dihydrolipoyllysine-residue acetyltransferase] S-acetyldihydrolipoyllysine (R02569, EC 2.3.1.12). Catalysed by pyruvate dehydrogenase E2 component (dihydrolipoyllysine-residue acetyltransferase): pdhC (CO731_03380).
- Alternative to steps 1-3: Pyruvate => Acetyl-CoA. Pyruvate + CoA + NAD+ <=> Acetyl-CoA + CO2 + NADH + H+ (R00209, EC 1.2.1.104). Catalysed by pyruvate dehydrogenase E1 component subunit alpha: acoA; pyruvate dehydrogenase E1 component subunit beta: bfmBAB; dihydrolipoyl dehydrogenase: lpd3 (CO731_01086), lpdV (CO731_01641), lpd_2 (CO731_03383); pyruvate dehydrogenase E2 component (dihydrolipoyllysine-residue acetyltransferase): pdhC.
4) Enzyme N6-(dihydrolipoyl)lysine <=> Enzyme N6-(lipoyl)lysine. Enzyme N6-(dihydrolipoyl)lysine + NAD+ <=> Enzyme N6-(lipoyl)lysine + NADH + H+ (R07618, EC 1.8.1.4). Catalysed by dihydrolipoyl dehydrogenase: lpd3, lpdV, lpd_2.

Lipoic acid biosynthesis, plants and bacteria, octanoyl-ACP => dihydrolipoyl-E2/H (module M00881, complete in this genome):
1) Octanoyl-[acp] => [Lipoyl-carrier protein E2]-N6-octanoyl-L-lysine. Octanoyl-[acp] + Lipoyl-carrier protein E2 <=> [Lipoyl-carrier protein E2]-N6-octanoyl-L-lysine + Acyl-carrier protein (R12427, EC 2.3.1.181). Catalysed by lipoyl(octanoyl) transferase: lipB (CO731_02931).
2) [Lipoyl-carrier protein E2]-N6-octanoyl-L-lysine => Enzyme N6-(dihydrolipoyl)lysine. [Lipoyl-carrier protein E2]-N6-octanoyl-L-lysine + [Fe-S] cluster scaffold protein carrying a [4Fe-4S]2+ cluster + 2 S-Adenosyl-L-methionine + 2 Reduced [2Fe-2S] ferredoxin + 8 H+ <=> Enzyme N6-(dihydrolipoyl)lysine + [Fe-S] cluster scaffold protein + 2 Hydrogen sulfide + 4 Fe2+ + 2 L-Methionine + 2 5'-Deoxyadenosine + 2 Oxidized [2Fe-2S] ferredoxin (R12423, EC 2.8.1.8). Catalysed by lipoyl synthase: lipA (CO731_03385).
3) From the substrate of step 1: Octanoyl-[acp] => [Glycine cleavage system H]-N6-octanoyl-L-lysine. Octanoyl-[acp] + Glycine cleavage system H <=> [Glycine cleavage system H]-N6-octanoyl-L-lysine + Acyl-carrier protein (R12428, EC 2.3.1.181). Catalysed by lipoyl(octanoyl) transferase: lipB.
4) [Glycine cleavage system H]-N6-octanoyl-L-lysine => Dihydrolipoylprotein. [Glycine cleavage system H]-N6-octanoyl-L-lysine + [Fe-S] cluster scaffold protein carrying a [4Fe-4S]2+ cluster + 2 S-Adenosyl-L-methionine + 2 Reduced [2Fe-2S] ferredoxin + 8 H+ <=> Dihydrolipoylprotein + [Fe-S] cluster scaffold protein + 2 Hydrogen sulfide + 4 Fe2+ + 2 L-Methionine + 2 5'-Deoxyadenosine + 2 Oxidized [2Fe-2S] ferredoxin (R12424, EC 2.8.1.8). Catalysed by lipoyl synthase: lipA.

Glycine cleavage system (module M00621, complete in this genome):
1) Glycine + Lipoylprotein <=> [Protein]-S8-aminomethyldihydrolipoyllysine + CO2 (R03425, EC 1.4.4.2). Catalysed by glycine cleavage system P protein (glycine dehydrogenase): gcvP (CO731_03666).
2) [Protein]-S8-aminomethyldihydrolipoyllysine + Tetrahydrofolate <=> Dihydrolipoylprotein + 5,10-Methylenetetrahydrofolate + Ammonia (R04125, EC 2.1.2.10). Catalysed by glycine cleavage system T protein (aminomethyltransferase): gcvT_2 (CO731_01159), gcvT_3 (CO731_01931), gcvT_12 (CO731_03664), gcvT_13 (CO731_04030), gcvT_14 (CO731_04521).
3) Dihydrolipoylprotein <=> Lipoylprotein. Dihydrolipoylprotein + NAD+ <=> Lipoylprotein + NADH + H+ (R03815, EC 1.8.1.4). Catalysed by dihydrolipoyl dehydrogenase: lpd3, lpdV, lpd_2.
4) From the substrate of step 2: Glycine + Tetrahydrofolate => Ammonia + 5,10-Methylenetetrahydrofolate. Glycine + Tetrahydrofolate + NAD+ <=> 5,10-Methylenetetrahydrofolate + Ammonia + CO2 + NADH + H+ (R01221, EC 1.4.1.27). Catalysed by glycine cleavage system P protein (glycine dehydrogenase): gcvP; dihydrolipoyl dehydrogenase: lpd3, lpdV, lpd_2; glycine cleavage system T protein (aminomethyltransferase): gcvT_2, gcvT_3, gcvT_12, gcvT_13, gcvT_14; glycine cleavage system H protein: gcvH (CO731_03665).

Further reactions:
- Links Enzyme N6-(dihydrolipoyl)lysine + 2-Methylpropanoyl-CoA and [Dihydrolipoyllysine-residue (2-methylpropanoyl)transferase] S-(2-methylpropanoyl)dihydrolipoyllysine. 2-Methylpropanoyl-CoA + Enzyme N6-(dihydrolipoyl)lysine <=> CoA + [Dihydrolipoyllysine-residue (2-methylpropanoyl)transferase] S-(2-methylpropanoyl)dihydrolipoyllysine (R02662, EC 2.3.1.168). Catalysed by 2-oxoisovalerate dehydrogenase E2 component (dihydrolipoyl transacylase): bkdB (CO731_01640).
- Links Enzyme N6-(dihydrolipoyl)lysine + (S)-2-Methylbutanoyl-CoA and [Dihydrolipoyllysine-residue (2-methylpropanoyl)transferase] S-(2-methylbutanoyl)dihydrolipoyllysine. (S)-2-Methylbutanoyl-CoA + Enzyme N6-(dihydrolipoyl)lysine <=> CoA + [Dihydrolipoyllysine-residue (2-methylpropanoyl)transferase] S-(2-methylbutanoyl)dihydrolipoyllysine (R03174, EC 2.3.1.168). Catalysed by 2-oxoisovalerate dehydrogenase E2 component (dihydrolipoyl transacylase): bkdB.
- Links Enzyme N6-(dihydrolipoyl)lysine + 3-Methylbutanoyl-CoA and [Dihydrolipoyllysine-residue (2-methylpropanoyl)transferase] S-(3-methylbutanoyl)dihydrolipoyllysine. 3-Methylbutanoyl-CoA + Enzyme N6-(dihydrolipoyl)lysine <=> CoA + [Dihydrolipoyllysine-residue (2-methylpropanoyl)transferase] S-(3-methylbutanoyl)dihydrolipoyllysine (R04097, EC 2.3.1.168). Catalysed by 2-oxoisovalerate dehydrogenase E2 component (dihydrolipoyl transacylase): bkdB.
- 2-Oxoglutarate + Thiamin diphosphate => 3-Carboxy-1-hydroxypropyl-ThPP. 2-Oxoglutarate + Thiamin diphosphate <=> 3-Carboxy-1-hydroxypropyl-ThPP + CO2 (R00621, EC 1.2.4.2). Catalysed by 2-oxoglutarate dehydrogenase E1 component: sucA (CO731_01079).
- 3-Carboxy-1-hydroxypropyl-ThPP + Enzyme N6-(lipoyl)lysine <=> [Dihydrolipoyllysine-residue succinyltransferase] S-succinyldihydrolipoyllysine + Thiamin diphosphate (R03316, EC 1.2.4.2). Catalysed by 2-oxoglutarate dehydrogenase E1 component: sucA.
- Links Thiamin diphosphate + 3-Methyl-2-oxobutanoic acid and 2-Methyl-1-hydroxypropyl-ThPP. 3-Methyl-2-oxobutanoic acid + Thiamin diphosphate <=> 2-Methyl-1-hydroxypropyl-ThPP + CO2 (R07599, EC 1.2.4.4). Catalysed by 2-oxoisovalerate dehydrogenase E1 component subunit alpha: bkdA1 (CO731_01638); 2-oxoisovalerate dehydrogenase E1 component subunit beta: bkdA2 (CO731_01639).
- Links 2-Methyl-1-hydroxypropyl-ThPP + Enzyme N6-(lipoyl)lysine and Thiamin diphosphate + [Dihydrolipoyllysine-residue (2-methylpropanoyl)transferase] S-(2-methylpropanoyl)dihydrolipoyllysine. 2-Methyl-1-hydroxypropyl-ThPP + Enzyme N6-(lipoyl)lysine <=> [Dihydrolipoyllysine-residue (2-methylpropanoyl)transferase] S-(2-methylpropanoyl)dihydrolipoyllysine + Thiamin diphosphate (R07600, EC 1.2.4.4). Catalysed by 2-oxoisovalerate dehydrogenase E1 component subunit alpha: bkdA1; 2-oxoisovalerate dehydrogenase E1 component subunit beta: bkdA2.
- Links Thiamin diphosphate + 4-Methyl-2-oxopentanoate and 3-Methyl-1-hydroxybutyl-ThPP. 4-Methyl-2-oxopentanoate + Thiamin diphosphate <=> 3-Methyl-1-hydroxybutyl-ThPP + CO2 (R07601, EC 1.2.4.4). Catalysed by 2-oxoisovalerate dehydrogenase E1 component subunit alpha: bkdA1; 2-oxoisovalerate dehydrogenase E1 component subunit beta: bkdA2.
- Links 3-Methyl-1-hydroxybutyl-ThPP + Enzyme N6-(lipoyl)lysine and Thiamin diphosphate + [Dihydrolipoyllysine-residue (2-methylpropanoyl)transferase] S-(3-methylbutanoyl)dihydrolipoyllysine. 3-Methyl-1-hydroxybutyl-ThPP + Enzyme N6-(lipoyl)lysine <=> [Dihydrolipoyllysine-residue (2-methylpropanoyl)transferase] S-(3-methylbutanoyl)dihydrolipoyllysine + Thiamin diphosphate (R07602, EC 1.2.4.4). Catalysed by 2-oxoisovalerate dehydrogenase E1 component subunit alpha: bkdA1; 2-oxoisovalerate dehydrogenase E1 component subunit beta: bkdA2.
- Links Thiamin diphosphate + (S)-3-Methyl-2-oxopentanoic acid and 2-Methyl-1-hydroxybutyl-ThPP. (S)-3-Methyl-2-oxopentanoic acid + Thiamin diphosphate <=> 2-Methyl-1-hydroxybutyl-ThPP + CO2 (R07603, EC 1.2.4.4). Catalysed by 2-oxoisovalerate dehydrogenase E1 component subunit alpha: bkdA1; 2-oxoisovalerate dehydrogenase E1 component subunit beta: bkdA2.
- Links 2-Methyl-1-hydroxybutyl-ThPP + Enzyme N6-(lipoyl)lysine and Thiamin diphosphate + [Dihydrolipoyllysine-residue (2-methylpropanoyl)transferase] S-(2-methylbutanoyl)dihydrolipoyllysine. 2-Methyl-1-hydroxybutyl-ThPP + Enzyme N6-(lipoyl)lysine <=> [Dihydrolipoyllysine-residue (2-methylpropanoyl)transferase] S-(2-methylbutanoyl)dihydrolipoyllysine + Thiamin diphosphate (R07604, EC 1.2.4.4). Catalysed by 2-oxoisovalerate dehydrogenase E1 component subunit alpha: bkdA1; 2-oxoisovalerate dehydrogenase E1 component subunit beta: bkdA2.
- [Dihydrolipoyllysine-residue succinyltransferase] S-glutaryldihydrolipoyllysine => Enzyme N6-(dihydrolipoyl)lysine + Glutaryl-CoA. Glutaryl-CoA + Enzyme N6-(dihydrolipoyl)lysine <=> CoA + [Dihydrolipoyllysine-residue succinyltransferase] S-glutaryldihydrolipoyllysine (R02571, EC 2.3.1.61). Catalysed by 2-oxoglutarate dehydrogenase E2 component (dihydrolipoamide succinyltransferase): sucB (CO731_01080).
- [Dihydrolipoyllysine-residue succinyltransferase] S-succinyldihydrolipoyllysine => Succinyl-CoA + Enzyme N6-(dihydrolipoyl)lysine. Succinyl-CoA + Enzyme N6-(dihydrolipoyl)lysine <=> CoA + [Dihydrolipoyllysine-residue succinyltransferase] S-succinyldihydrolipoyllysine (R02570, EC 2.3.1.61). Catalysed by 2-oxoglutarate dehydrogenase E2 component (dihydrolipoamide succinyltransferase): sucB.

Modules complete in this genome:
- Glycine cleavage system (M00621)
- Pyruvate oxidation, pyruvate => acetyl-CoA (M00307)
- Lipoic acid biosynthesis, plants and bacteria, octanoyl-ACP => dihydrolipoyl-E2/H (M00881)
